Organism: Salipiger bermudensis HTCC2601. Proteins placed by automatic annotation (unreviewed entries).

Sub-pathway: L-homocysteine from S-adenosyl-L-homocysteine
Step 1 of 1: adenosylhomocysteinase (EC 3.13.2.1). Genes: ahcY (R2601_15005, Q0FV41)
  S-adenosyl-L-homocysteine + H2O = L-homocysteine + adenosine [RHEA:21708]

Pathway: L-homocysteine biosynthesis (amino-acid biosynthesis) in Salipiger bermudensis HTCC2601.
